Peptidoglycan biosynthesis - Priestia sp. MF3
KEGG pathway prie00550
Organism: Priestia sp. MF3 (Prokaryotes > Bacteria > Bacilli > Priestia)
The steps and any description are KEGG's general ones. This genome's genes are matched to them by orthology.
Only part of this genome's gene assignments is listed here.
Class: Metabolism > Glycan biosynthesis and metabolism

[Reactions]
* UDPMurNAc(oyl-L-Ala-D-gamma-Glu-L-Lys-D-Ala-D-Ala) + di-trans,poly-cis-Undecaprenyl phosphate => MurAc(oyl-L-Ala-D-gamma-Glu-L-Lys-D-Ala-D-Ala)-diphospho-undecaprenol. UDPMurNAc(oyl-L-Ala-D-gamma-Glu-L-Lys-D-Ala-D-Ala) + di-trans,poly-cis-Undecaprenyl phosphate <=> UMP + MurAc(oyl-L-Ala-D-gamma-Glu-L-Lys-D-Ala-D-Ala)-diphospho-undecaprenol (R05629, EC 2.7.8.13). Catalysed by phospho-N-acetylmuramoyl-pentapeptide-transferase: mraY (ACN5XJ_21245).
* UDP-N-acetylmuramoyl-L-alanyl-D-glutamyl-6-carboxy-L-lysyl-D-alanyl-D-alanine + di-trans,poly-cis-Undecaprenyl phosphate => Undecaprenyl-diphospho-N-acetylmuramoyl-L-alanyl-D-glutamyl-meso-2,6-diaminopimeloyl-D-alanyl-D-alanine. UDP-N-acetylmuramoyl-L-alanyl-D-glutamyl-6-carboxy-L-lysyl-D-alanyl-D-alanine + di-trans,poly-cis-Undecaprenyl phosphate <=> UMP + Undecaprenyl-diphospho-N-acetylmuramoyl-L-alanyl-D-glutamyl-meso-2,6-diaminopimeloyl-D-alanyl-D-alanine (R05630, EC 2.7.8.13). Catalysed by phospho-N-acetylmuramoyl-pentapeptide-transferase: mraY.
